# O-Antigen repeat unit biosynthesis - Actinomyces massiliensis
KEGG pathway amas00542
Organism: Actinomyces massiliensis (Prokaryotes > Bacteria > Actinomycetota > Actinomyces)
Derived from the reference map by orthology, which does not show that the pathway is active here.
Class: Metabolism > Glycan biosynthesis and metabolism

## Genes
- QU670_04180: MraY family glycosyltransferase [K02851; EC 2.7.8.33, 2.7.8.35]
